Pyrimidine catabolism in Bacillus sonorensis L12
Subsystem of AGORA2 Bacillus sonorensis L12, a genome-scale metabolic model of Bacillus sonorensis L12, version 2.01. It holds 19 reactions and 18 genes.

1. dCMP deaminase irreversible
   dCMP + H2O + H+ -> dUMP + Ammonium  (cytosol)
   Genes: g.31657.CDS.1813 or g.31657.CDS.2031

2. 5-Nucleotidase (dUMP), EC 3.1.3.5, 3.1.3.89
   dUMP + H2O -> Deoxyuridine + phosphate  (cytosol)
   Genes: g.31657.CDS.4164 or g.31657.CDS.714
   Rhea 29358; KEGG R02102; MetaNetX MNXR102028

3. dCTP aminohydrolase (dUMP-forming)
   dCTP + 2 H2O -> dUMP + Ammonium + Diphosphate  (cytosol)
   Genes: g.31657.CDS.987
   MetaNetX MNXR93919

4. Dihydropyrimidinase (5, 6-Dihydrouracil), EC 3.5.2.2
   5,6-dihydrouracil + H2O -> N-carbamoyl-beta-alaninate + H+  (cytosol)
   Genes: g.31657.CDS.4280 or g.31657.CDS.4785 or g.31657.CDS.3992
   Rhea 16124; KEGG R02269; MetaNetX MNXR97432

5. B-Ureidopropionase, EC 3.5.1.6
   N-carbamoyl-beta-alaninate + H2O + 2 H+ -> beta-alanine + CO2 + Ammonium  (cytosol)
   Genes: g.31657.CDS.1991
   KEGG R00905; MetaNetX MNXR96347

6. DUTP Diphosphatase, EC 3.6.1.-, 3.6.1.23, 3.6.1.9
   dUTP + H2O -> dUMP + H+ + Diphosphate  (cytosol)
   Genes: (g.31657.CDS.1204 or g.31657.CDS.5031 or g.31657.CDS.4931 or g.31657.CDS.1298) or g.31657.CDS.5084
   Rhea 10251; KEGG R02100; MetaNetX MNXR97822

7. 5-Nucleotidase (dCMP), EC 3.1.3.5, 3.1.3.89
   dCMP + H2O -> Deoxycytidine + phosphate  (cytosol)
   Genes: g.31657.CDS.714 or g.31657.CDS.4164
   Rhea 29366; KEGG R01664; MetaNetX MNXR102033

8. Deoxycytidine Deaminase, EC 3.5.4.5
   Deoxycytidine + H2O + H+ -> Deoxyuridine + Ammonium  (cytosol)
   Genes: g.31657.CDS.987 or g.31657.CDS.1568
   Rhea 13436; KEGG R02485; MetaNetX MNXR97207

9. 5-Nucleotidase (CMP), EC 3.1.3.5, 3.1.3.91
   CMP + H2O -> Cytidine + phosphate  (cytosol)
   Genes: g.31657.CDS.714 or g.31657.CDS.4164
   Rhea 29370; KEGG R00511; MetaNetX MNXR102034

10. Cytidine Deaminase, EC 3.5.4.5
   Cytidine + H2O + H+ -> Ammonium + Uridine  (cytosol)
   Genes: g.31657.CDS.987 or g.31657.CDS.1568
   Rhea 16072; KEGG R01878; MetaNetX MNXR97039

11. Pyrimidine-Nucleoside Phosphorylase (Uracil), EC 2.4.2.2, 2.4.2.3
   phosphate + Uridine <-> alpha-D-Ribose 1-phosphate + uracil  (cytosol)
   Genes: g.31657.CDS.4328
   Rhea 24391; KEGG R01876; MetaNetX MNXR103377

12. pyrimidine nucleoside phosphorylase cytosine, EC 2.4.2.2
   cytosine + alpha-D-Ribose 1-phosphate <-> Cytidine + phosphate  (cytosol)
   Genes: g.31657.CDS.4328
   MetaNetX MNXR4547

13. 5-Nucleotidase (dTMP), EC 3.1.3.35, 3.1.3.5, 3.1.3.89
   dTMP + H2O -> phosphate + Thymidine  (cytosol)
   Genes: g.31657.CDS.4164 or g.31657.CDS.714
   Rhea 11083; KEGG R01569; MetaNetX MNXR102035

14. P1,P4-Bis(5-nucleosyl)-tetraphosphate nucleotidohydrolase, EC 3.6.1.17
   H2O + P1,P4-Bis(5-uridyl) tetraphosphate; UppppU <-> 2 H+ + UMP + UTP  (cytosol)
   Genes: g.31657.CDS.5002
   MetaNetX MNXR73713

15. 5-Nucleotidase (UMP), EC 3.1.3.5
   H2O + UMP -> phosphate + Uridine  (cytosol)
   Genes: g.31657.CDS.714 or g.31657.CDS.4164
   Rhea 29362; KEGG R00963; MetaNetX MNXR102032

16. 5, 6-Dihydrouracil:NAD+ Oxidoreductase, EC 1.3.1.1
   5,6-dihydrouracil + NAD+ -> H+ + NADH + uracil  (cytosol)
   Genes: g.31657.CDS.87
   MetaNetX MNXR5810

17. 5, 6-Dihydrothymine:NAD+ Oxidoreductase, EC 1.3.1.1
   H+ + NADH + Thymine -> 5,6-dihydrothymine + NAD+  (cytosol)
   Genes: g.31657.CDS.87
   KEGG R01414; MetaNetX MNXR105323

18. Dihydropyrimidinase (Dihydrothymine), EC 3.5.2.2
   5,6-dihydrothymine + H2O -> 3-Ureidoisobutyrate + H+  (cytosol)
   Genes: g.31657.CDS.4280 or g.31657.CDS.4785 or g.31657.CDS.3992
   MetaNetX MNXR97433

19. Beta-Ureidopropionase (D-3-Amino-Isobutanoate Forming)
   3-Ureidoisobutyrate + H2O + 2 H+ -> D-3-Amino-isobutanoate + CO2 + Ammonium  (cytosol)
   Genes: g.31657.CDS.1991
   MetaNetX MNXR96346

Genes: g.31657.CDS.1991, g.31657.CDS.987, g.31657.CDS.1568, g.31657.CDS.1813, g.31657.CDS.2031, g.31657.CDS.4280, g.31657.CDS.4785, g.31657.CDS.3992, g.31657.CDS.1204, g.31657.CDS.5031, g.31657.CDS.4931, g.31657.CDS.1298, g.31657.CDS.5084, g.31657.CDS.4164, g.31657.CDS.714, g.31657.CDS.4328, g.31657.CDS.5002, g.31657.CDS.87